A KEGG organism pathway
Organism: Crateriforma conspicua (Prokaryotes > Bacteria > Planctomycetota > Crateriforma)
Derived from the reference map by orthology, which does not show that the pathway is active here.

[Reactions]
* L-Tyrosine <=> 3-(4-Hydroxyphenyl)pyruvate. L-Tyrosine + 2-Oxoglutarate <=> 3-(4-Hydroxyphenyl)pyruvate + L-Glutamate (R00734, EC 2.6.1.1, 2.6.1.57, 2.6.1.9). Catalysed by aspartate aminotransferase: Mal65_26450; histidinol-phosphate aminotransferase: hisC (Mal65_46690); aromatic-amino-acid transaminase: aspC (Mal65_18060).
* Succinate semialdehyde => Succinate. Succinate semialdehyde + NAD+ + H2O <=> Succinate + NADH + H+ (R00713, EC 1.2.1.16). Catalysed by succinate-semialdehyde dehydrogenase / glutarate-semialdehyde dehydrogenase: gabD1 (Mal65_15250), gabD_2 (Mal65_52310).
* Succinate semialdehyde => Succinate. Succinate semialdehyde + NADP+ + H2O <=> Succinate + NADPH + H+ (R00714, EC 1.2.1.16, 1.2.1.79). Catalysed by succinate-semialdehyde dehydrogenase / glutarate-semialdehyde dehydrogenase: gabD1, gabD_2.

Name of this pathway: Tyrosine metabolism - Crateriforma conspicua
KEGG pathway ccop00350
Class: Metabolism > Amino acid metabolism
